MapMan bin: Chromatin organisation > post-translational histone modification > histone deacetylation > HD1 histone deacetylase family > class-III histone deacetylase
Species: Sorghum bicolor
Database: MapMan bin assignment (PLAZA 5.0)
Identifier: 12.3.2.1.3
Parent bin: Chromatin organisation > post-translational histone modification > histone deacetylation > HD1 histone deacetylase family

Genes assigned to this bin (2):
- LOC8079300 (histone deacetylase 2)
- LOC8085534 (histone deacetylase 2)
